EMBL GEMs Thermoanaerobacterium xylanolyticum LX 11: Xylan Metabolism
Organism: Thermoanaerobacterium xylanolyticum LX 11
4 reactions and 3 genes.
The model file names no subsystems; reactions are grouped by the subsystem or pathway that their identifiers have in BiGG, VMH, KEGG or MetaCyc, so a group may be only a fragment of its pathway.

1. Alpha-glucuronidase, de-branching xylan (GLCURS1)
   H2O + Xylan (4 backbone units, 1 glcur side chain) <=> D-Glucuronate + Xylotetraose  (cytosol)
   Genes: WP_041592238.1

2. Exo-xylosidase (XYLOS1)
   3 H2O + Xylotetraose <=> 4 D-Xylose  (cytosol)

3. Xylanase (endo-acting) (extracellular) (XYL2e)
   H2O + Xylan (12 backbone units, 3 glcur side chain) => Xylan (4 backbone units, 1 glcur side chain) + Xylan (8 backbone units, 2 glcur side chain)  (extracellular space)
   Genes: WP_013788490.1 or WP_013788491.1

4. Xylanase (endo-acting) (extracellular) (XYLe)
   H2O + Xylan (8 backbone units, 2 glcur side chain) => 2 Xylan (4 backbone units, 1 glcur side chain)  (extracellular space)
   Genes: WP_013788490.1 or WP_013788491.1

Genes: WP_041592238.1, WP_013788490.1, WP_013788491.1